A KEGG organism pathway
Organism: Myotis daubentonii (Daubenton's bat) (Eukaryotes > Animals > Mammals > Chiroptera)
The steps and any description are KEGG's general ones. This genome's genes are matched to them by orthology.

Interactions and regulation (reference wiring, genes placed by orthology)
* Dopamine activates DRD2, DRD1, DRD5 and DRD3/DRD4.
* DRD2 indirectly inhibits TH.
* DRD5 activates 132212019 [GNAQ] and GNAL group (GNAL, 132239194 [GNAS], 132239196 [GNAS], 132240130 [GNAS]).
* GNAL group activates ADCY5.
* ADCY5 activates 3',5'-Cyclic AMP.
* 3',5'-Cyclic AMP activates PRKACB/PRKACA.
* PRKACB/PRKACA activates CREB1 group (CREB1, ATF2, ATF4, CREB3, CREB3L4, CREB3L3, CREB3L1, CREB3L2, CREB5, ATF6B), PPP1R1B, CACNA1C/CACNA1D, GRIN2A/GRIN2B and GRIA1 group (GRIA1, GRIA2, GRIA4, 132225065 [GRIA3]) by phosphorylation.
* PRKACB/PRKACA indirectly activates MAPK11 group (MAPK11, MAPK12, MAPK13, MAPK14, MAPK8, MAPK10, MAPK9).
* PRKACB/PRKACA inhibits 132238577 [SCN1A] by phosphorylation.
* MAPK11 group activates FOS.
* PPP1R1B inhibits PPP1CB group (PPP1CB, PPP1CC, PPP1CA, 132212742 [PPP1C]).
* PPP1CB group inhibits CACNA1C/CACNA1D, GRIN2A/GRIN2B and GRIA1 group by dephosphorylation.
* 132212019 [GNAQ] activates PLCB2 group (PLCB2, PLCB4, PLCB1, PLCB3).
* PLCB2 group activates D-myo-Inositol 1,4,5-trisphosphate and Diacylglycerol.
* D-myo-Inositol 1,4,5-trisphosphate activates ITPR1/ITPR2/ITPR3.
* Diacylglycerol activates PRKCA/PRKCB/PRKCG.
* PRKCA/PRKCB/PRKCG activates FOS.
* DRD1 activates 132212019 [GNAQ] and GNAL group.
* DRD1 binds CALY.
* DRD2 activates SLC6A3.
* DRD2 activates GNAI2 group (GNAI2, GNAI3, GNAI1, GNAO1, GNB1, GNB2, GNB3, GNB4, GNB5, GNG2, GNG3, GNG4, GNG5, GNG7, GNG8, GNG12, GNG14, GNG13, GNGT2, 132212761 [GNG5], 132217029 [GNG5], 132224649 [GNG5], 132226855 [GNG5], 132229461 [GNG5], 132238004 [GNG5], 132226827 [GNG10], 132242949 [GNG11], 132242948 [GNGT1]) and the complex of ARRB2/ARRB1 + PPP2CB group (PPP2CB, PPP2CA, PPP2R1A, PPP2R1B, PPP2R2D, PPP2R2C, PPP2R2A, PPP2R2B, PPP2R3A, PPP2R3B, PPP2R3C, PPP2R5A, PPP2R5C, PPP2R5E, PPP2R5D, PPP2R5B, 132219896 [PPP2R2], 132222895 [PPP2R5], 132222994 [PPP2R5]).
* GNAI2 group activates KCNJ3 group (KCNJ3, KCNJ6, KCNJ9, KCNJ5) and PLCB2 group.
* GNAI2 group inhibits CACNA1A/CACNA1B, 132238577 [SCN1A] and ADCY5.
* DRD3/DRD4 activates GNAI2 group.
* Calcium cation activates CALM2 group (CALM2, CALML5, CALM3, CALM1, CALML6, CALML4, 132211419 [CALM], 132215294 [CALM], 132231104 [CALM]), PRKCA/PRKCB/PRKCG and CREB1 group.
* CALM2 group activates PPP3CB/PPP3CA/PPP3CC and CAMK2B group (CAMK2B, CAMK2G, CAMK2D, CAMK2A).
* PPP3CB/PPP3CA/PPP3CC inhibits PPP1R1B and CACNA1C/CACNA1D by dephosphorylation.
* PPP2CB group inhibits AKT2 group (AKT2, AKT3, AKT1, 132234607 [AKT]) by dephosphorylation.
* AKT2 group inhibits GSK3A/GSK3B by phosphorylation.
* GSK3A/GSK3B indirectly inhibits GRIN2A/GRIN2B and the complex of KIF5A/KIF5C/KIF5B + GRIA1 group.
* GSK3A/GSK3B indirectly activates the complex of CLOCK + BMAL1.

Genes
* MAOB (132223245): monoamine oxidase [K00274; EC 1.4.3.4]
* 132224370: monoamine oxidase [K00274; EC 1.4.3.4]
* TH (132241615): tyrosine 3-monooxygenase [K00501; EC 1.14.16.2]
* COMT (132221804): catechol O-methyltransferase [K00545; EC 2.1.1.6]
* DDC (132211208): aromatic-L-amino-acid/L-tryptophan decarboxylase [K01593; EC 4.1.1.28, 4.1.1.105]
* 132211419: calmodulin [K02183]
* CALM2 (132213391): calmodulin-2 [K02183]
* CALML5 (132215288): calmodulin-like protein 5 [K02183]
* 132215294: calmodulin [K02183]
* CALM3 (132216698): calmodulin-3 [K02183]
* CALM1 (132230575): calmodulin-1 [K02183]
* 132231104: calmodulin [K02183]
* CALML6 (132231779): calmodulin-like protein 6 [K02183]
* CALML4 (132235203): calmodulin-like protein 4 isoform X1 [K02183]
* CLOCK (132218918): circadian locomoter output cycles kaput protein [K02223; EC 2.3.1.48]
* BMAL1 (132240991): aryl hydrocarbon receptor nuclear translocator-like protein 1 [K02296]
* PRKCA (132218608): protein kinase C alpha type isoform X1 [K02677; EC 2.7.11.13]
* GSK3B (132230375): glycogen synthase kinase-3 beta isoform X1 [K03083; EC 2.7.11.26]
* PPP2R1A (132216103): serine/threonine-protein phosphatase 2A 65 kDa regulatory subunit A alpha isoform [K03456]
* PPP2R1B (132240540): serine/threonine-protein phosphatase 2A 65 kDa regulatory subunit A beta isoform isoform X1 [K03456]
* DRD1 (132235983): dopamine receptor D1 [K04144]
* DRD2 (132240565): D(2) dopamine receptor isoform X1 [K04145]
* DRD3 (132229270): dopamine receptor D3 [K04146]
* DRD4 (132241821): dopamine receptor D4 [K04147]
* CACNA1A (132234940): voltage-dependent P/Q-type calcium channel subunit alpha-1A isoform X1 [K04344]
* PRKACB (132230901): cAMP-dependent protein kinase catalytic subunit beta isoform X1 [K04345; EC 2.7.11.11]
* PRKACA (132234959): cAMP-dependent protein kinase catalytic subunit alpha [K04345; EC 2.7.11.11]
* GNG12 (132230958): guanine nucleotide-binding protein G(I)/G(S)/G(O) subunit gamma-12 [K04347]
* GNG14 (132234916): putative guanine nucleotide-binding protein G(I)/G(S)/G(O) subunit gamma-14 isoform X1 [K04347]
* PPP3CB (132214826): serine/threonine-protein phosphatase 2B catalytic subunit beta isoform isoform X1 [K04348; EC 3.1.3.16]
* PPP3CA (132215747): protein phosphatase 3 catalytic subunit alpha isoform X1 [K04348; EC 3.1.3.16]
* PPP3CC (132234728): serine/threonine-protein phosphatase 2B catalytic subunit gamma isoform isoform X1 [K04348; EC 3.1.3.16]
* PPP2R2D (132214434): serine/threonine-protein phosphatase 2A 55 kDa regulatory subunit B delta isoform isoform X1 [K04354]
* 132219896: LOW QUALITY PROTEIN: serine\/threonine-protein phosphatase 2A 55 kDa regulatory subunit B delta isoform-like [K04354]
* PPP2R2C (132221673): protein phosphatase 2, regulatory subunit B, gamma isoform X1 [K04354]
* PPP2R2A (132234697): serine/threonine-protein phosphatase 2A 55 kDa regulatory subunit B alpha isoform isoform X1 [K04354]
* PPP2R2B (132235812): serine/threonine-protein phosphatase 2A 55 kDa regulatory subunit B beta isoform isoform X1 [K04354]
* ATF4 (132226928): cyclic AMP-dependent transcription factor ATF-4 [K04374]
* FOS (132231259): protein c-Fos [K04379]
* PPP2CB (132228665): serine/threonine-protein phosphatase 2A catalytic subunit beta isoform isoform X1 [K04382; EC 3.1.3.16]
* PPP2CA (132235650): serine/threonine-protein phosphatase 2A catalytic subunit alpha isoform [K04382; EC 3.1.3.16]
* ARRB2 (132218117): beta-arrestin-2 [K04439]
* ARRB1 (132240789): beta-arrestin-1 isoform X1 [K04439]
* MAPK8 (132214715): mitogen-activated protein kinase 8 isoform X1 [K04440; EC 2.7.11.24]
* MAPK10 (132216708): mitogen-activated protein kinase 10 isoform X1 [K04440; EC 2.7.11.24]
* MAPK9 (132234601): mitogen-activated protein kinase 9 isoform X1 [K04440; EC 2.7.11.24]
* MAPK11 (132226843): mitogen-activated protein kinase 11 isoform X1 [K04441; EC 2.7.11.24]
* MAPK12 (132226858): mitogen-activated protein kinase 12 isoform X1 [K04441; EC 2.7.11.24]
* MAPK13 (132237408): mitogen-activated protein kinase 13 [K04441; EC 2.7.11.24]
* MAPK14 (132237411): mitogen-activated protein kinase 14 isoform X1 [K04441; EC 2.7.11.24]
* ATF2 (132238509): cyclic AMP-dependent transcription factor ATF-2 isoform X1 [K04450]
* AKT2 (132216889): RAC-beta serine/threonine-protein kinase [K04456; EC 2.7.11.1]
* AKT3 (132222407): RAC-gamma serine/threonine-protein kinase isoform X1 [K04456; EC 2.7.11.1]
* AKT1 (132228444): LOW QUALITY PROTEIN: RAC-alpha serine/threonine-protein kinase [K04456; EC 2.7.11.1]
* 132234607: RAC serine/threonine-protein kinase [K04456; EC 2.7.11.1]
* CAMK2B (132211241): calcium/calmodulin-dependent protein kinase (CaM kinase) II [K04515; EC 2.7.11.17]
* CAMK2G (132214811): calcium/calmodulin-dependent protein kinase (CaM kinase) II [K04515; EC 2.7.11.17]
* CAMK2D (132234551): calcium/calmodulin-dependent protein kinase (CaM kinase) II [K04515; EC 2.7.11.17]
* CAMK2A (132235849): calcium/calmodulin-dependent protein kinase (CaM kinase) II [K04515; EC 2.7.11.17]
* GNAO1 (132217569): guanine nucleotide-binding protein G(o) subunit alpha isoform X1 [K04534]
* GNB1 (132231780): guanine nucleotide-binding protein G(I)/G(S)/G(T) subunit beta-1 [K04536]
* GNB2 (132233258): guanine nucleotide-binding protein G(I)/G(S)/G(T) subunit beta-2 [K04537]
* GNB4 (132230132): guanine nucleotide-binding protein subunit beta-4 isoform X1 [K04538]
* GNB5 (132237121): guanine nucleotide-binding protein subunit beta-5 isoform X1 [K04539]
* GNG3 (132241536): guanine nucleotide-binding protein G(I)/G(S)/G(O) subunit gamma-3 [K04540]
* GNG4 (132222400): guanine nucleotide-binding protein G(I)/G(S)/G(O) subunit gamma-4 [K04541]
* 132212761: guanine nucleotide-binding protein G(I)/G(S)/G(O) subunit gamma-5 [K04542]
* 132217029: guanine nucleotide-binding protein G(I)/G(S)/G(O) subunit gamma-5 [K04542]
* 132224649: guanine nucleotide-binding protein G(I)/G(S)/G(O) subunit gamma-5 [K04542]
* 132226855: guanine nucleotide-binding protein G(I)/G(S)/G(O) subunit gamma-5 [K04542]
* 132229461: guanine nucleotide-binding protein G(I)/G(S)/G(O) subunit gamma-5 [K04542]
* GNG5 (132230897): guanine nucleotide-binding protein G(I)/G(S)/G(O) subunit gamma-5 [K04542]
* 132238004: guanine nucleotide-binding protein G(I)/G(S)/G(O) subunit gamma-5 [K04542]
* GNG7 (132235228): guanine nucleotide-binding protein G(I)/G(S)/G(O) subunit gamma-7 [K04543]
* GNG8 (132216323): guanine nucleotide-binding protein G(I)/G(S)/G(O) subunit gamma-8 [K04544]
* 132226827: guanine nucleotide-binding protein G(I)/G(S)/G(O) subunit gamma-10 [K04545]
* 132242949: guanine nucleotide-binding protein G(I)/G(S)/G(O) subunit gamma-11 [K04546]
* GNG13 (132232875): guanine nucleotide-binding protein G(I)/G(S)/G(O) subunit gamma-13 [K04547]
* 132242948: guanine nucleotide-binding protein G(T) subunit gamma-T1 [K04548]
* GNGT2 (132218872): LOW QUALITY PROTEIN: guanine nucleotide-binding protein G(I)/G(S)/G(O) subunit gamma-T2 [K04549]
* GNAI2 (132215835): guanine nucleotide-binding protein G(i) subunit alpha-2 [K04630]
* GNAI3 (132220508): guanine nucleotide-binding protein G(i) subunit alpha-3 [K04630]
* GNAI1 (132243106): guanine nucleotide-binding protein G(i) subunit alpha-1 [K04630]
* 132239194: guanine nucleotide-binding protein G(s) subunit alpha [K04632]
* 132239196: guanine nucleotide-binding protein G(s) subunit alpha [K04632]
* 132240130: guanine nucleotide-binding protein G(s) subunit alpha [K04632]
* GNAL (132239795): guanine nucleotide-binding protein G(olf) subunit alpha [K04633]
* 132212019: guanine nucleotide-binding protein G(q) subunit alpha [K04634]
* 132238577: voltage-gated sodium channel type I alpha [K04833]
* CACNA1B (132212581): voltage-dependent N-type calcium channel subunit alpha-1B isoform X1 [K04849]
* CACNA1C (132228098): voltage-dependent L-type calcium channel subunit alpha-1C isoform X1 [K04850]
* CACNA1D (132215285): LOW QUALITY PROTEIN: voltage-dependent L-type calcium channel subunit alpha-1D [K04851]
* ITPR1 (132215779): inositol 1,4,5-trisphosphate receptor type 1 isoform X1 [K04958]
* ITPR2 (132227391): inositol 1,4,5-trisphosphate receptor type 2 isoform X1 [K04959]
* ITPR3 (132237456): inositol 1,4,5-trisphosphate receptor type 3 [K04960]
* KCNJ3 (132238627): potassium inwardly-rectifying channel subfamily J member 3 [K04997]
* KCNJ5 (132221677): potassium inwardly-rectifying channel subfamily J member 5 [K04999]
* KCNJ6 (132229879): potassium inwardly-rectifying channel subfamily J member 6 [K05000]
* KCNJ9 (132220384): potassium inwardly-rectifying channel subfamily J member 9 [K05002]
* SLC6A3 (132233639): solute carrier family 6 (neurotransmitter transporter, dopamine) member 3 [K05036]
* GRIA1 (132235885): glutamate receptor 1 [K05197]
* GRIA2 (132235411): glutamate receptor 2 [K05198]
* 132225065: glutamate receptor 3 [K05199]
* GRIA4 (132240573): glutamate receptor 4 [K05200]
* GRIN2A (132232585): glutamate receptor ionotropic, NMDA 2A [K05209]
* GRIN2B (132227322): glutamate receptor ionotropic, NMDA 2B [K05210]
* DRD5 (132221490): dopamine receptor D5 [K05840]
* PLCB2 (132239051): 1-phosphatidylinositol 4,5-bisphosphate phosphodiesterase beta-2 [K05858; EC 3.1.4.11]
* PLCB4 (132239361): 1-phosphatidylinositol 4,5-bisphosphate phosphodiesterase beta-4 isoform X1 [K05858; EC 3.1.4.11]
* PLCB1 (132239363): 1-phosphatidylinositol 4,5-bisphosphate phosphodiesterase beta-1 isoform X1 [K05858; EC 3.1.4.11]
* PLCB3 (132241471): 1-phosphatidylinositol 4,5-bisphosphate phosphodiesterase beta-3 [K05858; EC 3.1.4.11]
* CREB1 (132238165): cyclic AMP-responsive element-binding protein 1 isoform X1 [K05870]
* 132212742: serine\/threonine-protein phosphatase PP1-gamma catalytic subunit A-like [K06269; EC 3.1.3.16]
* PPP1CB (132213506): serine/threonine-protein phosphatase PP1-beta catalytic subunit [K06269; EC 3.1.3.16]
* PPP1CC (132221703): serine/threonine-protein phosphatase PP1-gamma catalytic subunit [K06269; EC 3.1.3.16]
* PPP1CA (132241338): serine/threonine-protein phosphatase PP1-alpha catalytic subunit [K06269; EC 3.1.3.16]
* GNB3 (132227213): guanine nucleotide-binding protein G(I)/G(S)/G(T) subunit beta-3 [K07825]
* GNG2 (132234732): guanine nucleotide-binding protein G(I)/G(S)/G(O) subunit gamma-2 isoform X1 [K07826]
* ADCY5 (132230329): adenylate cyclase type 5 [K08045; EC 4.6.1.1]
* SLC18A2 (132214381): MFS transporter, DHA1 family, solute carrier family 18 (vesicular amine transporter), member A1/2 [K08155]
* SLC18A1 (132234097): MFS transporter, DHA1 family, solute carrier family 18 (vesicular amine transporter), member A1/2 [K08155]
* GSK3A (132216825): glycogen synthase kinase 3 alpha [K08822; EC 2.7.11.26]
* CREB5 (132243073): cyclic AMP-responsive element-binding protein 5 [K09047]
* CREB3 (132212132): cyclic AMP-responsive element-binding protein 3 [K09048]
* CREB3L4 (132220968): cyclic AMP-responsive element-binding protein 3 [K09048]
* CREB3L3 (132235181): cyclic AMP-responsive element-binding protein 3 [K09048]
* CREB3L1 (132241220): cyclic AMP-responsive element-binding protein 3 [K09048]
* CREB3L2 (132242806): cyclic AMP-responsive element-binding protein 3 [K09048]
* ATF6B (132237692): cyclic AMP-dependent transcription factor ATF-6 beta [K09049]
* KIF5A (132227815): kinesin family member 5 (plus-end-directed kinesin ATPase) [K10396; EC 5.6.1.3]
* KIF5C (132238652): kinesin family member 5 (plus-end-directed kinesin ATPase) [K10396; EC 5.6.1.3]
* KIF5B (132243053): kinesin family member 5 (plus-end-directed kinesin ATPase) [K10396; EC 5.6.1.3]
* PPP2R3A (132215534): serine/threonine-protein phosphatase 2A regulatory subunit B'' subunit alpha isoform X1 [K11583]
* PPP2R3B (132225218): serine/threonine-protein phosphatase 2A regulatory subunit B'' subunit beta isoform X1 [K11583]
* PPP2R3C (132241666): serine/threonine-protein phosphatase 2A regulatory subunit B'' subunit gamma isoform X1 [K11583]
* PPP2R5A (132221258): serine/threonine-protein phosphatase 2A 56 kDa regulatory subunit alpha isoform isoform X1 [K11584]
* 132222895: LOW QUALITY PROTEIN: serine\/threonine-protein phosphatase 2A 56 kDa regulatory subunit gamma isoform-like [K11584]
* 132222994: serine\/threonine-protein phosphatase 2A 56 kDa regulatory subunit gamma isoform-like [K11584]
* PPP2R5C (132229944): serine/threonine-protein phosphatase 2A 56 kDa regulatory subunit gamma isoform isoform X1 [K11584]
* PPP2R5E (132233401): serine/threonine-protein phosphatase 2A 56 kDa regulatory subunit epsilon isoform isoform X1 [K11584]
* PPP2R5D (132237309): serine/threonine-protein phosphatase 2A 56 kDa regulatory subunit delta isoform isoform X1 [K11584]
* PPP2R5B (132241449): serine/threonine-protein phosphatase 2A 56 kDa regulatory subunit beta isoform [K11584]
* CALY (132214419): neuron-specific vesicular protein calcyon [K15493]
* PPP1R1B (132218943): protein phosphatase 1 regulatory subunit 1B [K15494]
* PRKCB (132232673): protein kinase C beta type isoform X1 [K19662; EC 2.7.11.13]
* PRKCG (132216549): protein kinase C gamma type [K19663; EC 2.7.11.13]

The pathway described above: Dopaminergic synapse - Myotis daubentonii (Daubenton's bat)
KEGG pathway mdt04728
Class: Organismal Systems > Nervous system
